Protein export - Thermogutta terrifontis
KEGG pathway ttf03060
Organism: Thermogutta terrifontis (Prokaryotes > Bacteria > Planctomycetota > Thermogutta)
The steps and any description are KEGG's general ones. This genome's genes are matched to them by orthology.
Class: Genetic Information Processing > Folding, sorting and degradation

Genes
- THTE_1406: Preprotein translocase secY subunit [K03076]
- THTE_3510: Preprotein translocase subunit SecE [K03073]
- THTE_0047: hypothetical protein [K03075]
- THTE_1212: Protein-export membrane protein SecF [K12257]
- THTE_1213: Preprotein translocase subunit YajC [K03210]
- THTE_2248: Inner membrane protein translocase component YidC, long form [K03217]
- THTE_1788: Protein export cytoplasm protein SecA ATPase RNA helicase [K03070; EC 7.4.2.8]
- THTE_2315: Protein export cytoplasm protein SecA ATPase RNA helicase [K03070; EC 7.4.2.8]
- THTE_0302: Signal recognition particle, subunit Ffh SRP54 [K03106; EC 3.6.5.4]
- THTE_1697: Signal recognition particle receptor protein FtsY (alpha subunit) [K03110]
- THTE_3674: Twin-arginine translocation protein TatA [K03116]
- THTE_3675: Twin-arginine translocation protein TatA [K03116]
- THTE_3757: Twin-arginine translocation protein TatC [K03118]
- THTE_3339: Lipoprotein signal peptidase [K03101; EC 3.4.23.36]
